Organism: Brassica oleracea
Source: MapMan bin assignment (PLAZA 5.0)

Subunit alpha (2):
BolC3t12965H, BolC2t12138H

Subunit beta (1):
BolC4t26254H

MapMan bin: Redox homeostasis > thiol-based redox regulation > thioredoxin reductase activities > ferredoxin-dependent thioredoxin reductase (FTR) complex
Identifier: 10.4.1.2
Parent bin: Redox homeostasis > thiol-based redox regulation > thioredoxin reductase activities
Child terms with annotated genes: Redox homeostasis > thiol-based redox regulation > thioredoxin reductase activities > ferredoxin-dependent thioredoxin reductase (FTR) complex > subunit alpha (2); Redox homeostasis > thiol-based redox regulation > thioredoxin reductase activities > ferredoxin-dependent thioredoxin reductase (FTR) complex > subunit beta (1)
